Lipoprotein biosynthesis (diacylglyceryl transfer) in Mesorhizobium denitrificans

Class: Protein modification. Proteins placed by automatic annotation (unreviewed entries).

Member: phosphatidylglycerol--prolipoprotein diacylglyceryl transferase (EC 2.5.1.145). Genes: lgt (DY251_10925, A0A371XE89)
  L-cysteinyl-[prolipoprotein] + a 1,2-diacyl-sn-glycero-3-phospho-(1'-sn-glycerol) = an S-1,2-diacyl-sn-glyceryl-L-cysteinyl-[prolipoprotein] + sn-glycerol 1-phosphate + H(+) [RHEA:56712]
